phaeogem Schizocladia ischiensis: pyrimidine deoxyribonucleotides de novo biosynthesis IV
Organism: Schizocladia ischiensis
5 reactions and 42 genes.

1. CDPREDUCT-RXN
   CDP + a reduced thioredoxin -> dCDP + an oxidized thioredoxin + H2O  (cytosol)
   Genes: (S_ischiensis_contig59_16068_1) or (S_ischiensis_contig58_15888_1) or (S_ischiensis_contig82_19917_1) or (S_ischiensis_contig9_20622_1 and S_ischiensis_contig51_14820_1 and S_ischiensis_contig9_20623_1) or (S_ischiensis_contig7_18047_1 and S_ischiensis_contig27_8382_1) or (S_ischiensis_contig18_4821_1) or (S_ischiensis_contig12_2713_1) or (S_ischiensis_contig5_14297_1) or (S_ischiensis_contig25_7961_1)

2. ATP:nucleoside-diphosphate phosphatransferase (DCDPKIN-RXN)
   ATP + dCDP -> ADP + dCTP  (cytosol)
   Genes: (S_ischiensis_contig18_4647_1) or (S_ischiensis_contig103_1789_1) or (S_ischiensis_contig7_18047_1 and S_ischiensis_contig27_8382_1) or (S_ischiensis_contig6_16772_1) or (S_ischiensis_contig49_13897_1) or (S_ischiensis_contig23_7179_1 and S_ischiensis_contig12_2608_1) or (S_ischiensis_contig6_16773_1) or (S_ischiensis_contig48_13858_1) or (S_ischiensis_contig12_2608_1) or (S_ischiensis_contig1_611_1) or (S_ischiensis_contig18_4821_1) or (S_ischiensis_contig42_12869_1 and S_ischiensis_contig42_12868_1) or (S_ischiensis_contig72_18603_1) or (S_ischiensis_contig23_7179_1) or (S_ischiensis_contig10_1638_1) or (S_ischiensis_contig79_19194_1) or (S_ischiensis_contig25_7961_1) or (S_ischiensis_contig46_13496_1) or (S_ischiensis_contig18_4642_1) or (S_ischiensis_contig9_20524_1) or (S_ischiensis_contig42_12869_1 and S_ischiensis_contig42_12870_1 and S_ischiensis_contig42_12868_1)

3. 5,10-Methylenetetrahydrofolate:dUMP C-methyltransferase (THYMIDYLATESYN-RXN)
   a 5,10-methylenetetrahydrofolate + dUMP -> dTMP + a 7,8-dihydrofolate  (cytosol)
   Genes: (S_ischiensis_contig41_12646_1) or (S_ischiensis_contig1_162_1) or (S_ischiensis_contig3_9579_1) or (S_ischiensis_contig10_1628_1) or (S_ischiensis_contig39_11736_1) or (S_ischiensis_contig8_19789_1 and S_ischiensis_contig8_19790_1) or (S_ischiensis_contig8_19236_1)

4. ATP:dTMP phosphotransferase (DTMPKI-RXN)
   ATP + dTMP -> ADP + dTDP  (cytosol)
   Genes: (S_ischiensis_contig31_9881_1) or (S_ischiensis_contig22_6611_1) or (S_ischiensis_contig32_10214_1) or (S_ischiensis_contig22_6612_1 and S_ischiensis_contig32_10214_1) or (S_ischiensis_contig22_6612_1 and S_ischiensis_contig32_10214_1 and S_ischiensis_contig22_6611_1)

5. ATP:nucleoside-diphosphate phosphatransferase (DTDPKIN-RXN)
   ATP + dTDP -> dTTP + ADP  (cytosol)
   Genes: (S_ischiensis_contig6_16772_1) or (S_ischiensis_contig1_611_1) or (S_ischiensis_contig7_18047_1 and S_ischiensis_contig27_8382_1) or (S_ischiensis_contig23_7179_1) or (S_ischiensis_contig103_1789_1) or (S_ischiensis_contig18_4647_1) or (S_ischiensis_contig18_4821_1) or (S_ischiensis_contig49_13897_1) or (S_ischiensis_contig12_2608_1) or (S_ischiensis_contig6_16773_1) or (S_ischiensis_contig48_13858_1) or (S_ischiensis_contig42_12869_1 and S_ischiensis_contig42_12868_1) or (S_ischiensis_contig23_7179_1 and S_ischiensis_contig12_2608_1) or (S_ischiensis_contig72_18603_1) or (S_ischiensis_contig10_1638_1) or (S_ischiensis_contig79_19194_1) or (S_ischiensis_contig25_7961_1) or (S_ischiensis_contig46_13496_1) or (S_ischiensis_contig42_12869_1 and S_ischiensis_contig42_12870_1 and S_ischiensis_contig42_12868_1) or (S_ischiensis_contig18_4642_1) or (S_ischiensis_contig9_20524_1)

Genes: S_ischiensis_contig59_16068_1, S_ischiensis_contig58_15888_1, S_ischiensis_contig82_19917_1, S_ischiensis_contig9_20622_1, S_ischiensis_contig51_14820_1, S_ischiensis_contig9_20623_1, S_ischiensis_contig7_18047_1, S_ischiensis_contig27_8382_1, S_ischiensis_contig18_4821_1, S_ischiensis_contig12_2713_1, S_ischiensis_contig5_14297_1, S_ischiensis_contig25_7961_1, S_ischiensis_contig18_4647_1, S_ischiensis_contig103_1789_1, S_ischiensis_contig6_16772_1, S_ischiensis_contig49_13897_1, S_ischiensis_contig23_7179_1, S_ischiensis_contig12_2608_1, S_ischiensis_contig6_16773_1, S_ischiensis_contig48_13858_1, S_ischiensis_contig1_611_1, S_ischiensis_contig42_12869_1, S_ischiensis_contig42_12868_1, S_ischiensis_contig72_18603_1, S_ischiensis_contig10_1638_1, S_ischiensis_contig79_19194_1, S_ischiensis_contig46_13496_1, S_ischiensis_contig18_4642_1, S_ischiensis_contig9_20524_1, S_ischiensis_contig42_12870_1, S_ischiensis_contig31_9881_1, S_ischiensis_contig22_6611_1, S_ischiensis_contig32_10214_1, S_ischiensis_contig22_6612_1, S_ischiensis_contig41_12646_1, S_ischiensis_contig1_162_1, S_ischiensis_contig3_9579_1, S_ischiensis_contig10_1628_1, S_ischiensis_contig39_11736_1, S_ischiensis_contig8_19789_1, S_ischiensis_contig8_19790_1, S_ischiensis_contig8_19236_1